L-tryptophan biosynthesis in Nocardia pseudobrasiliensis

Class: Amino-acid biosynthesis. Proteins placed by automatic annotation (unreviewed entries).

Sub-pathway: L-tryptophan from chorismate
Step 1 of 5: anthranilate synthase (EC 4.1.3.27). Genes: trpE (DFR76_106305, A0A370I7V1)
  chorismate + L-glutamine = anthranilate + pyruvate + L-glutamate + H(+) [RHEA:21732]
Step 2 of 5: anthranilate phosphoribosyltransferase (EC 2.4.2.18). Genes: trpD (DFR76_106139, A0A370I3V5)
  N-(5-phospho-beta-D-ribosyl)anthranilate + diphosphate = 5-phospho-alpha-D-ribose 1-diphosphate + anthranilate [RHEA:11768]
Step 4 of 5: indole-3-glycerol-phosphate synthase (EC 4.1.1.48). Genes: trpC (DFR76_106307, A0A370I3Y1)
  1-(2-carboxyphenylamino)-1-deoxy-D-ribulose 5-phosphate + H(+) = (1S,2R)-1-C-(indol-3-yl)glycerol 3-phosphate + CO2 + H2O [RHEA:23476]
Step 5 of 5: tryptophan synthase (EC 4.2.1.20). Genes: trpB (DFR76_106308, A0A370I3X8), trpA (DFR76_106309, A0A370I3X9)
  (1S,2R)-1-C-(indol-3-yl)glycerol 3-phosphate + L-serine = D-glyceraldehyde 3-phosphate + L-tryptophan + H2O [RHEA:10532]
